TRNA-queuosine biosynthesis in Pigmentiphaga aceris

Class: tRNA modification. Proteins placed by automatic annotation (unreviewed entries).

Member: preQ1 synthase (EC 1.7.1.13). Genes: queF (FXN63_10700, A0A5C0AVM6)
  7-aminomethyl-7-carbaguanine + 2 NADP(+) = 7-cyano-7-carbaguanine + 2 NADPH + 3 H(+) [RHEA:13409]
Member: tRNA-guanosine(34) preQ1 transglycosylase (EC 2.4.2.29). Genes: tgt (FXN63_20120, A0A5C0B1M2)
  7-aminomethyl-7-carbaguanine + guanosine(34) in tRNA = 7-aminomethyl-7-carbaguanosine(34) in tRNA + guanine [RHEA:24104]
Member: S-adenosylmethionine:tRNA ribosyltransferase-isomerase (EC 2.4.99.17). Genes: queA (FXN63_20115, A0A5C0B0H6)
  7-aminomethyl-7-carbaguanosine(34) in tRNA + S-adenosyl-L-methionine = epoxyqueuosine(34) in tRNA + adenine + L-methionine + 2 H(+) [RHEA:32155]
Member: epoxyqueuosine reductase (EC 1.17.99.6). Genes: queG (FXN63_21040, A0A5C0B001)
  epoxyqueuosine(34) in tRNA + AH2 = queuosine(34) in tRNA + A + H2O [RHEA:32159]
